Nitrotoluene degradation - Candidatus Electrothrix communis
KEGG pathway ecom00633
Organism: Candidatus Electrothrix communis (Prokaryotes > Bacteria > Thermodesulfobacteriota > Electrothrix)
Derived from the reference map by orthology, which does not show that the pathway is active here.
Class: Metabolism > Xenobiotics biodegradation and metabolism

[Reactions]
- Trinitrotoluene => 4-Hydroxylamino-2,6-dinitrotoluene. Trinitrotoluene + 2 NADPH + 2 H+ <=> 4-Hydroxylamino-2,6-dinitrotoluene + 2 NADP+ + H2O (R08014, EC 1.-.-.-). Catalysed by N-ethylmaleimide reductase: QTN59_16730.
- 2,4-Diamino-6-nitrotoluene <=> 2,4-Diamino-6-hydroxylaminotoluene (R08034, EC 1.2.7.4). Catalysed by anaerobic carbon-monoxide dehydrogenase iron sulfur subunit: QTN59_02730; anaerobic carbon-monoxide dehydrogenase catalytic subunit: cooS (QTN59_00690), cooS (QTN59_02735).
- 2,4-Diamino-6-hydroxylaminotoluene <=> 2,4,6-Triaminotoluene (R08035, EC 1.8.1.22). Catalysed by dissimilatory sulfite reductase alpha subunit: dsrA (QTN59_15710); dissimilatory sulfite reductase beta subunit: dsrB (QTN59_15715).
- Trinitrotoluene => 4-Hydroxylamino-2,6-dinitrotoluene. Trinitrotoluene + 2 NADH + 2 H+ <=> 4-Hydroxylamino-2,6-dinitrotoluene + 2 NAD+ + H2O (R08017, EC 1.-.-.-). Catalysed by N-ethylmaleimide reductase: QTN59_16730.
- Trinitrotoluene => 2-Hydroxylamino-4,6-dinitrotoluene. Trinitrotoluene + 2 NADH + 2 H+ <=> 2-Hydroxylamino-4,6-dinitrotoluene + 2 NAD+ + H2O (R08042, EC 1.-.-.-). Catalysed by N-ethylmaleimide reductase: QTN59_16730.
